Organism: Ceuthmochares aereus. Proteins placed by automatic annotation (unreviewed entries).

Other members. Genes: Tmem189 (CEUAER_R01201, A0A7L4K8P0)

Pathway: fatty acid metabolism (lipid metabolism) in Ceuthmochares aereus.
